A KEGG organism pathway
Organism: Xylophilus rhododendri (Prokaryotes > Bacteria > Betaproteobacteria > Xylophilus)
Projected from a reference pathway through KEGG orthologs, so not all of it need apply to this organism.

Reaction sequence 1:
1) Oxaloacetate + Acetyl-CoA <=> Citrate. Citrate + CoA <=> Acetyl-CoA + H2O + Oxaloacetate (R00351, EC 2.3.3.1, 2.3.3.5). Catalysed by citrate synthase: GT347_20895, GT347_23375, GT347_24770; 2-methylcitrate synthase: prpC (GT347_22165).
2) Citrate <=> Isocitrate. Citrate <=> cis-Aconitate + H2O (R01325, EC 4.2.1.3). Catalysed by aconitate hydratase 2 / 2-methylisocitrate dehydratase: acnB (GT347_23430); aconitate hydratase A / 2-methylisocitrate dehydratase: acnA (GT347_08720). Then: Isocitrate <=> cis-Aconitate + H2O (R01900, EC 4.2.1.3). Catalysed by aconitate hydratase 2 / 2-methylisocitrate dehydratase: acnB; aconitate hydratase A / 2-methylisocitrate dehydratase: acnA. Alternatively: Citrate <=> Isocitrate (R01324, EC 4.2.1.3). Catalysed by aconitate hydratase 2 / 2-methylisocitrate dehydratase: acnB; aconitate hydratase A / 2-methylisocitrate dehydratase: acnA.
3) Isocitrate => 2-Oxoglutarate. Isocitrate + NADP+ <=> Oxalosuccinate + NADPH + H+ (R01899, EC 1.1.1.42). Catalysed by isocitrate dehydrogenase: GT347_04200, GT347_26480. Then: Oxalosuccinate <=> 2-Oxoglutarate + CO2 (R00268, EC 1.1.1.42). Catalysed by isocitrate dehydrogenase: GT347_04200, GT347_26480. Alternatively: Isocitrate + NADP+ <=> 2-Oxoglutarate + CO2 + NADPH + H+ (R00267, EC 1.1.1.42). Catalysed by isocitrate dehydrogenase: GT347_04200, GT347_26480.

Reaction sequence 2:
1) Pyruvate + Thiamin diphosphate => 2-(alpha-Hydroxyethyl)thiamine diphosphate. Pyruvate + Thiamin diphosphate <=> 2-(alpha-Hydroxyethyl)thiamine diphosphate + CO2 (R00014, EC 1.2.4.1). Catalysed by pyruvate dehydrogenase E1 component: aceE (GT347_03780).
2) 2-(alpha-Hydroxyethyl)thiamine diphosphate + Enzyme N6-(lipoyl)lysine <=> [Dihydrolipoyllysine-residue acetyltransferase] S-acetyldihydrolipoyllysine + Thiamin diphosphate (R03270, EC 1.2.4.1). Catalysed by pyruvate dehydrogenase E1 component: aceE.
3) [Dihydrolipoyllysine-residue acetyltransferase] S-acetyldihydrolipoyllysine <=> Acetyl-CoA + Enzyme N6-(dihydrolipoyl)lysine. Acetyl-CoA + Enzyme N6-(dihydrolipoyl)lysine <=> CoA + [Dihydrolipoyllysine-residue acetyltransferase] S-acetyldihydrolipoyllysine (R02569, EC 2.3.1.12). Catalysed by pyruvate dehydrogenase E2 component (dihydrolipoyllysine-residue acetyltransferase): aceF (GT347_03775).
Alternative to steps 1-3: Pyruvate => Acetyl-CoA. Pyruvate + CoA + NAD+ <=> Acetyl-CoA + CO2 + NADH + H+ (R00209, EC 1.2.1.104). Catalysed by pyruvate dehydrogenase E1 component: aceE; dihydrolipoyl dehydrogenase: lpdA (GT347_03765), lpdA (GT347_23890); pyruvate dehydrogenase E2 component (dihydrolipoyllysine-residue acetyltransferase): aceF.
4) Enzyme N6-(dihydrolipoyl)lysine <=> Enzyme N6-(lipoyl)lysine. Enzyme N6-(dihydrolipoyl)lysine + NAD+ <=> Enzyme N6-(lipoyl)lysine + NADH + H+ (R07618, EC 1.8.1.4). Catalysed by dihydrolipoyl dehydrogenase: lpdA.

Reaction sequence 3:
1) Acetyl-CoA + Oxaloacetate <=> Citrate. Reaction R00351 (GT347_20895, GT347_23375, GT347_24770, prpC), as in step 1 of reaction sequence 1.
2) Citrate <=> Isocitrate. Reaction R01325 (acnB, acnA), as in step 2 of reaction sequence 1. Then: Reaction R01900 (acnB, acnA), as in step 2 of reaction sequence 1. Alternatively: Reaction R01324 (acnB, acnA), as in step 2 of reaction sequence 1.
3) Isocitrate => 2-Oxoglutarate. Reaction R01899 (GT347_04200, GT347_26480), as in step 3 of reaction sequence 1. Then: Reaction R00268 (GT347_04200, GT347_26480), as in step 3 of reaction sequence 1. Alternatively: Reaction R00267 (GT347_04200, GT347_26480), as in step 3 of reaction sequence 1.
4) 2-Oxoglutarate + Enzyme N6-(lipoyl)lysine => [Dihydrolipoyllysine-residue succinyltransferase] S-succinyldihydrolipoyllysine. 2-Oxoglutarate + Thiamin diphosphate <=> 3-Carboxy-1-hydroxypropyl-ThPP + CO2 (R00621, EC 1.2.4.2). Catalysed by 2-oxoglutarate dehydrogenase E1 component: GT347_23870. Then: 3-Carboxy-1-hydroxypropyl-ThPP + Enzyme N6-(lipoyl)lysine <=> [Dihydrolipoyllysine-residue succinyltransferase] S-succinyldihydrolipoyllysine + Thiamin diphosphate (R03316, EC 1.2.4.2). Catalysed by 2-oxoglutarate dehydrogenase E1 component: GT347_23870. Alternatively: 2-Oxoglutarate + Enzyme N6-(lipoyl)lysine <=> [Dihydrolipoyllysine-residue succinyltransferase] S-succinyldihydrolipoyllysine + CO2 (R01700, EC 1.2.4.2). Catalysed by 2-oxoglutarate dehydrogenase E1 component: GT347_23870.
5) [Dihydrolipoyllysine-residue succinyltransferase] S-succinyldihydrolipoyllysine <=> Succinyl-CoA + Enzyme N6-(dihydrolipoyl)lysine. Succinyl-CoA + Enzyme N6-(dihydrolipoyl)lysine <=> CoA + [Dihydrolipoyllysine-residue succinyltransferase] S-succinyldihydrolipoyllysine (R02570, EC 2.3.1.61). Catalysed by 2-oxoglutarate dehydrogenase E2 component (dihydrolipoamide succinyltransferase): odhB (GT347_23875).
6) Enzyme N6-(dihydrolipoyl)lysine <=> Enzyme N6-(lipoyl)lysine. Reaction R07618 (lpdA), as in step 4 of reaction sequence 2.
7) Succinyl-CoA <=> Succinate. ATP + Succinate + CoA <=> ADP + Orthophosphate + Succinyl-CoA (R00405, EC 6.2.1.5). Catalysed by succinyl-CoA synthetase alpha subunit: sucD (GT347_13910); succinyl-CoA synthetase beta subunit: sucC (GT347_13905).
8) Succinate <=> Fumarate. Quinone + Succinate <=> Hydroquinone + Fumarate (R02164, EC 1.3.5.1). Catalysed by succinate dehydrogenase iron-sulfur subunit: GT347_23385; succinate dehydrogenase cytochrome b subunit: sdhC (GT347_23400); succinate dehydrogenase membrane anchor subunit: sdhD (GT347_23395).
9) Fumarate <=> (S)-Malate. (S)-Malate <=> Fumarate + H2O (R01082, EC 4.2.1.2). Catalysed by fumarate hydratase, class I: GT347_23520; fumarate hydratase, class II: fumC (GT347_23560), fumC (GT347_26700).
10) (S)-Malate => Oxaloacetate. (S)-Malate + NAD+ <=> Oxaloacetate + NADH + H+ (R00342, EC 1.1.1.37). Catalysed by malate dehydrogenase: GT347_23410. Alternatively: (S)-Malate + Quinone <=> Oxaloacetate + Hydroquinone (R00361, EC 1.1.5.4). Catalysed by malate dehydrogenase (quinone): mqo (GT347_06610).

Further reactions:
Oxaloacetate => Phosphoenolpyruvate. GTP + Oxaloacetate <=> GDP + Phosphoenolpyruvate + CO2 (R00431, EC 4.1.1.32). Catalysed by phosphoenolpyruvate carboxykinase (GTP): GT347_12680.
Oxaloacetate => Phosphoenolpyruvate. ITP + Oxaloacetate <=> IDP + Phosphoenolpyruvate + CO2 (R00726, EC 4.1.1.32). Catalysed by phosphoenolpyruvate carboxykinase (GTP): GT347_12680.

Compounds on the reference map, across all species:
Pyruvate; Acetyl-CoA; 2-Oxoglutarate; Oxaloacetate; Succinate; Thiamin diphosphate; Phosphoenolpyruvate; Succinyl-CoA; Fumarate; (S)-Malate; Citrate; Isocitrate; cis-Aconitate; 2-(alpha-Hydroxyethyl)thiamine diphosphate; Oxalosuccinate; 3-Carboxy-1-hydroxypropyl-ThPP; Enzyme N6-(lipoyl)lysine; Enzyme N6-(dihydrolipoyl)lysine; [Dihydrolipoyllysine-residue succinyltransferase] S-succinyldihydrolipoyllysine; [Dihydrolipoyllysine-residue acetyltransferase] S-acetyldihydrolipoyllysine

Name of this pathway: Citrate cycle (TCA cycle) - Xylophilus rhododendri
KEGG pathway xyk00020
Class: Metabolism > Carbohydrate metabolism

The citrate cycle (TCA cycle, Krebs cycle) is an important aerobic pathway for the final steps of the oxidation of carbohydrates and fatty acids. The cycle starts with acetyl-CoA, the activated form of acetate, derived from glycolysis and pyruvate oxidation for carbohydrates and from beta oxidation of fatty acids. The two-carbon acetyl group in acetyl-CoA is transferred to the four-carbon compound of oxaloacetate to form the six-carbon compound of citrate. In a series of reactions two carbons in citrate are oxidized to CO2 and the reaction pathway supplies NADH for use in the oxidative phosphorylation and other metabolic processes. The pathway also supplies important precursor metabolites including 2-oxoglutarate. At the end of the cycle the remaining four-carbon part is transformed back to oxaloacetate. According to the genome sequence data, many organisms seem to lack genes for the full cycle, but contain genes for specific segments.

Modules complete in this genome:
Citrate cycle, first carbon oxidation, oxaloacetate => 2-oxoglutarate (M00010)
Gluconeogenesis, oxaloacetate => fructose-6P (M00003)
Pyruvate oxidation, pyruvate => acetyl-CoA (M00307)

Related pathways:
Glycolysis / Gluconeogenesis; Ascorbate and aldarate metabolism; Fatty acid biosynthesis; Fatty acid degradation; Oxidative phosphorylation; Arginine biosynthesis; Alanine, aspartate and glutamate metabolism; Valine, leucine and isoleucine degradation; Tyrosine metabolism; D-Amino acid metabolism; Glyoxylate and dicarboxylate metabolism
